A KEGG organism pathway
Organism: Arsenicicoccus sp. oral taxon 190 (Prokaryotes > Bacteria > Actinomycetota > Arsenicicoccus)
Derived from the reference map by orthology, which does not show that the pathway is active here.

## Reaction sequence 1 (genes listed for only part of it)
Step 1: CO2 + D-Ribulose 1,5-bisphosphate => 3-Phospho-D-glycerate. Reaction R00024. No gene is listed for this step.
Step 2: 3-Phospho-D-glycerate => 3-Phospho-D-glyceroyl phosphate. ATP + 3-Phospho-D-glycerate <=> ADP + 3-Phospho-D-glyceroyl phosphate (R01512, EC 2.7.2.3). Catalysed by phosphoglycerate kinase: pgk (ADJ73_11650).
Step 3: 3-Phospho-D-glyceroyl phosphate => D-Glyceraldehyde 3-phosphate. D-Glyceraldehyde 3-phosphate + Orthophosphate + NAD+ <=> 3-Phospho-D-glyceroyl phosphate + NADH + H+ (R01061, EC 1.2.1.12). Catalysed by glyceraldehyde 3-phosphate dehydrogenase (phosphorylating): ADJ73_11645.
Step 4: D-Glyceraldehyde 3-phosphate <=> Glycerone phosphate (R01015, EC 5.3.1.1). Catalysed by triosephosphate isomerase (TIM): ADJ73_11655.
Step 5: D-Glyceraldehyde 3-phosphate + Glycerone phosphate => D-Fructose 1,6-bisphosphate. D-Fructose 1,6-bisphosphate <=> Glycerone phosphate + D-Glyceraldehyde 3-phosphate (R01068, EC 4.1.2.13). Catalysed by fructose-bisphosphate aldolase, class II: ADJ73_01785.
Step 6: D-Fructose 1,6-bisphosphate => D-Fructose 6-phosphate. Reaction R00762. No gene is listed for this step.
Step 7: D-Fructose 6-phosphate + D-Glyceraldehyde 3-phosphate <=> D-Erythrose 4-phosphate + D-Xylulose 5-phosphate (R01067, EC 2.2.1.1). Catalysed by transketolase: ADJ73_13110.
Step 8: D-Erythrose 4-phosphate + Glycerone phosphate => Sedoheptulose 1,7-bisphosphate. Sedoheptulose 1,7-bisphosphate <=> Glycerone phosphate + D-Erythrose 4-phosphate (R01829, EC 4.1.2.13). Catalysed by fructose-bisphosphate aldolase, class II: ADJ73_01785.
Step 9: From the product of step 7: D-Erythrose 4-phosphate + D-Fructose 6-phosphate => Sedoheptulose 7-phosphate + D-Glyceraldehyde 3-phosphate. Sedoheptulose 7-phosphate + D-Glyceraldehyde 3-phosphate <=> D-Erythrose 4-phosphate + D-Fructose 6-phosphate (R08575, EC 2.2.1.2). Catalysed by transaldolase: ADJ73_05430, ADJ73_13115.
Step 10: From the product of step 8: Sedoheptulose 1,7-bisphosphate => Sedoheptulose 7-phosphate. Reaction R01845. No gene is listed for this step.
Step 11: Sedoheptulose 7-phosphate + D-Glyceraldehyde 3-phosphate <=> D-Ribose 5-phosphate + D-Xylulose 5-phosphate (R01641, EC 2.2.1.1). Catalysed by transketolase: ADJ73_13110.
Step 12: D-Ribose 5-phosphate <=> D-Ribulose 5-phosphate (R01056, EC 5.3.1.6). Catalysed by ribose 5-phosphate isomerase B: ADJ73_09710.
Step 13: From the product of step 11: D-Xylulose 5-phosphate => D-Ribulose 5-phosphate. D-Ribulose 5-phosphate <=> D-Xylulose 5-phosphate (R01529, EC 5.1.3.1). Catalysed by ribulose-phosphate 3-epimerase: ADJ73_11315.
Step 14: D-Ribulose 5-phosphate => D-Ribulose 1,5-bisphosphate. Reaction R01523. No gene is listed for this step.

## Further reactions
Oxaloacetate => (S)-Malate. (S)-Malate + NAD+ <=> Oxaloacetate + NADH + H+ (R00342, EC 1.1.1.37). Catalysed by malate dehydrogenase: ADJ73_16370.
Pyruvate => Phosphoenolpyruvate. ATP + Pyruvate + Orthophosphate <=> AMP + Phosphoenolpyruvate + Diphosphate (R00206, EC 2.7.9.1). Catalysed by pyruvate, orthophosphate dikinase: ADJ73_13330.

Name of this pathway: Carbon fixation in photosynthetic organisms - Arsenicicoccus sp. oral taxon 190
KEGG pathway ars00710
Class: Metabolism > Energy metabolism
